A KEGG organism pathway
Organism: Pseudoalteromonas spongiae (Prokaryotes > Bacteria > other Gammaproteobacteria > Pseudoalteromonas)
The steps and any description are KEGG's general ones. This genome's genes are matched to them by orthology.

## Genes
- PSPO_b0444: endonuclease III [K10773; EC 3.2.2.-, 4.2.99.18]
- PSPO_a1963: endonuclease III [K10773; EC 3.2.2.-, 4.2.99.18]
- PSPO_a0793: uracil-DNA glycosylase [K03648; EC 3.2.2.27]
- mutY (PSPO_a2207): A/G-specific adenine glycosylase [K03575; EC 3.2.2.31]
- mutM (PSPO_a2697): formamidopyrimidine-DNA glycosylase [K10563; EC 3.2.2.23, 4.2.99.18]
- tag (PSPO_a1055): DNA-3-methyladenine glycosylase I [K01246; EC 3.2.2.20]
- xthA (PSPO_a1417): exodeoxyribonuclease III [K01142; EC 3.1.11.2]
- polA (PSPO_a2891): DNA polymerase I [K02335; EC 2.7.7.7]
- recJ (PSPO_a0812): single-stranded-DNA-specific exonuclease [K07462; EC 3.1.-.-]
- ligA (PSPO_a1981): DNA ligase (NAD+) [K01972; EC 6.5.1.2]

The pathway described above: Base excision repair - Pseudoalteromonas spongiae
KEGG pathway pspo03410
Class: Genetic Information Processing > Replication and repair
